Glycerol degradation via glycerol kinase pathway in Hoeflea phototrophica DFL-43

Class: Polyol metabolism. Proteins placed by automatic annotation (unreviewed entries).

Sub-pathway: sn-glycerol 3-phosphate from glycerol
Step 1 of 1: glycerol kinase (EC 2.7.1.30). Genes: glpK (HPDFL43_12338, A9DHI0)
  glycerol + ATP = sn-glycerol 3-phosphate + ADP + H(+) [RHEA:21644]
